D-alanine biosynthesis in Spiribacter vilamensis

Class: Amino-acid biosynthesis. Proteins placed by automatic annotation (unreviewed entries).

Sub-pathway: D-alanine from L-alanine
Step 1 of 1: alanine racemase (EC 5.1.1.1). Genes: EV698_1215 (A0A4Q8D0Q7)
  L-alanine = D-alanine [RHEA:20249]
